Organism: Brassica napus
Source: MapMan bin assignment (PLAZA 5.0)

Serine O-alpha-galactosyltransferase (2):
A03p32390, C03p39450

Beta-1,2-arabinosyltransferase (5):
A06p15520, A08p29820, C06p32840, C08p19430, C05p17760

Beta-1,3-arabinofuranosyltransferase (5):
A04p27010, A05p10120, C04p12510, C04p13130, C04p64420

MapMan bin: Cell wall organisation > cell wall proteins > hydroxyproline-rich glycoprotein activities > extensin activities > extensin glycosylation
Identifier: 21.4.1.3.3
Parent bin: Cell wall organisation > cell wall proteins > hydroxyproline-rich glycoprotein activities > extensin activities
Child terms with annotated genes: Cell wall organisation > cell wall proteins > hydroxyproline-rich glycoprotein activities > extensin activities > extensin glycosylation > extensin serine O-alpha-galactosyltransferase (2); Cell wall organisation > cell wall proteins > hydroxyproline-rich glycoprotein activities > extensin activities > extensin glycosylation > extensin beta-1,2-arabinosyltransferase (5); Cell wall organisation > cell wall proteins > hydroxyproline-rich glycoprotein activities > extensin activities > extensin glycosylation > extensin beta-1,3-arabinofuranosyltransferase (XEG113) (5)
